Organism: Chara braunii
Source: MapMan bin assignment (PLAZA 5.0)

Genes assigned to this bin (1):
- CBR_g23711

MapMan bin: Protein homeostasis > ubiquitin-proteasome system > ubiquitin-fold protein conjugation > ubiquitin conjugation (ubiquitylation) > ubiquitin-ligase E3 activities > RING-domain E3 ligase activities > RING-H2-class ligase activities > ubiquitin protein ligase (BRIZ)
Identifier: 19.2.2.1.4.3.3.4
Parent bin: Protein homeostasis > ubiquitin-proteasome system > ubiquitin-fold protein conjugation > ubiquitin conjugation (ubiquitylation) > ubiquitin-ligase E3 activities > RING-domain E3 ligase activities > RING-H2-class ligase activities
